Photosynthesis > photophosphorylation > photosystem II > photosynthetic acclimation > regulatory phosphorylation > phosphatase (PPH1/TAP38)
Vanilla planifolia, MapMan bin assignment (PLAZA 5.0)

Identifier: 1.1.1.5.1.3
Parent bin: Photosynthesis > photophosphorylation > photosystem II > photosynthetic acclimation > regulatory phosphorylation

Genes assigned to this bin (2):
- HPP92_023830
- HPP92_023891
